Organism: Drosophila melanogaster

Inferred computationally, by protein orthology, from the curated human pathway; names of forms and residue numbers follow that pathway's proteins.

Steps:

(1) ITGA4:ITGB1 binds natalizumab
Reaction: ITGA4:ITGB1 [plasma membrane] + AN100226 (6591) [extracellular region] => ITGA4:ITGB1:natalizumab [plasma membrane]
Where:
  ITGA4:ITGB1 = complex of Homologues of ITGA4, mys(21-798)
  Homologues of ITGA4 = any of scb(34-1032), mew(34-1032), ItgaPS4(34-1032), ItgaPS5(34-1032)
  ITGA4:ITGB1:natalizumab = complex of ITGA4:ITGB1, AN100226 (6591)
Evidence (PubMed): 15851719, 15293871

Participating genes (6): 6591, ItgaPS4, ItgaPS5, mew, mys, scb

Name of the pathway: Immunoregulatory interactions between a Lymphoid and a non-Lymphoid cell
Reactome R-DME-198933; GO: regulation of immune response (GO:0050776)

Parent pathway: Adaptive Immune System

Evidence (PubMed): 17218381, 16616474, 16132082, 16603343, 18425107, 11244041